# Ribosome - Lolium perenne (perennial ryegrass)
KEGG pathway lper03010
Organism: Lolium perenne (perennial ryegrass) (Eukaryotes > Plants > Monocots > Grass family)
Genes are placed on KEGG's reference pathway by orthology. The organism may not use every step.
Class: Genetic Information Processing > Translation

Genes:
* 127311049: small subunit 18S ribosomal RNA [K01979]
* 127311051: small subunit 18S ribosomal RNA [K01979]
* 127311052: small subunit 18S ribosomal RNA [K01979]
* 127311053: small subunit 18S ribosomal RNA [K01979]
* 127311054: small subunit 18S ribosomal RNA [K01979]
* 127311055: small subunit 18S ribosomal RNA [K01979]
* 127311056: small subunit 18S ribosomal RNA [K01979]
* 127311057: small subunit 18S ribosomal RNA [K01979]
* 127311058: small subunit 18S ribosomal RNA [K01979]
* 127311060: small subunit 18S ribosomal RNA [K01979]
* 127311061: small subunit 18S ribosomal RNA [K01979]
* 127318164: small subunit 18S ribosomal RNA [K01979]
* 127318165: small subunit 18S ribosomal RNA [K01979]
* 127318167: small subunit 18S ribosomal RNA [K01979]
* 127318168: small subunit 18S ribosomal RNA [K01979]
* 127318169: small subunit 18S ribosomal RNA [K01979]
* 127326591: small subunit 18S ribosomal RNA [K01979]
* 127326592: small subunit 18S ribosomal RNA [K01979]
* 127326593: small subunit 18S ribosomal RNA [K01979]
* 127326594: small subunit 18S ribosomal RNA [K01979]
* 127326595: small subunit 18S ribosomal RNA [K01979]
* 127326596: small subunit 18S ribosomal RNA [K01979]
* 127326597: small subunit 18S ribosomal RNA [K01979]
* 127326598: small subunit 18S ribosomal RNA [K01979]
* 127326602: small subunit 18S ribosomal RNA [K01979]
* 127337357: small subunit 18S ribosomal RNA [K01979]
* 127337359: small subunit 18S ribosomal RNA [K01979]
* 127337360: small subunit 18S ribosomal RNA [K01979]
* 127337361: small subunit 18S ribosomal RNA [K01979]
* 127337363: small subunit 18S ribosomal RNA [K01979]
* 127346345: small subunit 18S ribosomal RNA [K01979]
* 127346348: small subunit 18S ribosomal RNA [K01979]
* 127346351: small subunit 18S ribosomal RNA [K01979]
* 139832947: small subunit 18S ribosomal RNA [K01979]
* 139832948: small subunit 18S ribosomal RNA [K01979]
* 139832949: small subunit 18S ribosomal RNA [K01979]
* 139832950: small subunit 18S ribosomal RNA [K01979]
* 139832951: small subunit 18S ribosomal RNA [K01979]
* 139832952: small subunit 18S ribosomal RNA [K01979]
* 139832953: small subunit 18S ribosomal RNA [K01979]
* 139832954: small subunit 18S ribosomal RNA [K01979]
* 139832955: small subunit 18S ribosomal RNA [K01979]
* 139834279: small subunit 18S ribosomal RNA [K01979]
* 139834280: small subunit 18S ribosomal RNA [K01979]
* 139834281: small subunit 18S ribosomal RNA [K01979]
* 139834282: small subunit 18S ribosomal RNA [K01979]
* 139834283: small subunit 18S ribosomal RNA [K01979]
* 139834284: small subunit 18S ribosomal RNA [K01979]
* 139834367: small subunit 18S ribosomal RNA [K01979]
* 139834368: small subunit 18S ribosomal RNA [K01979]
* 139834369: small subunit 18S ribosomal RNA [K01979]
* 139834371: small subunit 18S ribosomal RNA [K01979]
* 139834372: small subunit 18S ribosomal RNA [K01979]
* 139834373: small subunit 18S ribosomal RNA [K01979]
* 139834374: small subunit 18S ribosomal RNA [K01979]
* 139834375: small subunit 18S ribosomal RNA [K01979]
* 139834376: small subunit 18S ribosomal RNA [K01979]
* 139834377: small subunit 18S ribosomal RNA [K01979]
* 139834378: small subunit 18S ribosomal RNA [K01979]
* 139834379: small subunit 18S ribosomal RNA [K01979]
* 139834496: small subunit 18S ribosomal RNA [K01979]
* 139834497: small subunit 18S ribosomal RNA [K01979]
* 139834498: small subunit 18S ribosomal RNA [K01979]
* 139834500: small subunit 18S ribosomal RNA [K01979]
* 139834501: small subunit 18S ribosomal RNA [K01979]
* 139834502: small subunit 18S ribosomal RNA [K01979]
* 139834503: small subunit 18S ribosomal RNA [K01979]
* 139834504: small subunit 18S ribosomal RNA [K01979]
* 139834505: small subunit 18S ribosomal RNA [K01979]
* 139834506: small subunit 18S ribosomal RNA [K01979]
* 139834507: small subunit 18S ribosomal RNA [K01979]
* 139834509: small subunit 18S ribosomal RNA [K01979]
* 139834510: small subunit 18S ribosomal RNA [K01979]
* 139834512: small subunit 18S ribosomal RNA [K01979]
* 139834513: small subunit 18S ribosomal RNA [K01979]
* 139834514: small subunit 18S ribosomal RNA [K01979]
* 139834523: small subunit 18S ribosomal RNA [K01979]
* 139834524: small subunit 18S ribosomal RNA [K01979]
* 139834525: small subunit 18S ribosomal RNA [K01979]
* 139834583: small subunit 18S ribosomal RNA [K01979]
* 139834584: small subunit 18S ribosomal RNA [K01979]
* 139834585: small subunit 18S ribosomal RNA [K01979]
* 139834586: small subunit 18S ribosomal RNA [K01979]
* 139834587: small subunit 18S ribosomal RNA [K01979]
* 139834589: small subunit 18S ribosomal RNA [K01979]
* 139834590: small subunit 18S ribosomal RNA [K01979]
* 139834591: small subunit 18S ribosomal RNA [K01979]
* 139834592: small subunit 18S ribosomal RNA [K01979]
* 139834593: small subunit 18S ribosomal RNA [K01979]
* 139834594: small subunit 18S ribosomal RNA [K01979]
* 139834595: small subunit 18S ribosomal RNA [K01979]
* 139834596: small subunit 18S ribosomal RNA [K01979]
* 139834597: small subunit 18S ribosomal RNA [K01979]
* 139834598: small subunit 18S ribosomal RNA [K01979]
* 139834600: small subunit 18S ribosomal RNA [K01979]
* 139834601: small subunit 18S ribosomal RNA [K01979]
* 139834602: small subunit 18S ribosomal RNA [K01979]
* 139834603: small subunit 18S ribosomal RNA [K01979]
* 139834604: small subunit 18S ribosomal RNA [K01979]
* 139834617: small subunit 18S ribosomal RNA [K01979]
* 139834618: small subunit 18S ribosomal RNA [K01979]
* 139834619: small subunit 18S ribosomal RNA [K01979]
* 139834620: small subunit 18S ribosomal RNA [K01979]
* 139834621: small subunit 18S ribosomal RNA [K01979]
* 139834622: small subunit 18S ribosomal RNA [K01979]
* 139834623: small subunit 18S ribosomal RNA [K01979]
* 139834624: small subunit 18S ribosomal RNA [K01979]
* 139834625: small subunit 18S ribosomal RNA [K01979]
* 139834626: small subunit 18S ribosomal RNA [K01979]
* 139834628: small subunit 18S ribosomal RNA [K01979]
* 139834629: small subunit 18S ribosomal RNA [K01979]
* 139834630: small subunit 18S ribosomal RNA [K01979]
* 139834631: small subunit 18S ribosomal RNA [K01979]
* 139834632: small subunit 18S ribosomal RNA [K01979]
* 139834700: small subunit 18S ribosomal RNA [K01979]
* 139834701: small subunit 18S ribosomal RNA [K01979]
* 139834702: small subunit 18S ribosomal RNA [K01979]
* 139834704: small subunit 18S ribosomal RNA [K01979]
* 139834705: small subunit 18S ribosomal RNA [K01979]
* 139834706: small subunit 18S ribosomal RNA [K01979]
* 139834707: small subunit 18S ribosomal RNA [K01979]
* 139834708: small subunit 18S ribosomal RNA [K01979]
* 139834709: small subunit 18S ribosomal RNA [K01979]
* 139834711: small subunit 18S ribosomal RNA [K01979]
* 139834712: small subunit 18S ribosomal RNA [K01979]
* 139834713: small subunit 18S ribosomal RNA [K01979]
* 139834714: small subunit 18S ribosomal RNA [K01979]
* 139834715: small subunit 18S ribosomal RNA [K01979]
* 139834716: small subunit 18S ribosomal RNA [K01979]
* 139834717: small subunit 18S ribosomal RNA [K01979]
* 139834718: small subunit 18S ribosomal RNA [K01979]
* 139834719: small subunit 18S ribosomal RNA [K01979]
* 139834720: small subunit 18S ribosomal RNA [K01979]
* 139834869: small subunit 18S ribosomal RNA [K01979]
* 139834871: small subunit 18S ribosomal RNA [K01979]
* 139834872: small subunit 18S ribosomal RNA [K01979]
* 139834873: small subunit 18S ribosomal RNA [K01979]
* 139834874: small subunit 18S ribosomal RNA [K01979]
* 139834900: small subunit 18S ribosomal RNA [K01979]
* 139834901: small subunit 18S ribosomal RNA [K01979]
* 139834902: small subunit 18S ribosomal RNA [K01979]
* 139837250: small subunit 18S ribosomal RNA [K01979]
* 139837252: small subunit 18S ribosomal RNA [K01979]
* 139837253: small subunit 18S ribosomal RNA [K01979]
* 139837254: small subunit 18S ribosomal RNA [K01979]
* 139837255: small subunit 18S ribosomal RNA [K01979]
* 139837256: small subunit 18S ribosomal RNA [K01979]
* 139837257: small subunit 18S ribosomal RNA [K01979]
* 139837258: small subunit 18S ribosomal RNA [K01979]
* 139837259: small subunit 18S ribosomal RNA [K01979]
* 139837260: small subunit 18S ribosomal RNA [K01979]
* 139837261: small subunit 18S ribosomal RNA [K01979]
* 139837262: small subunit 18S ribosomal RNA [K01979]
* 139837263: small subunit 18S ribosomal RNA [K01979]
* 139837265: small subunit 18S ribosomal RNA [K01979]
* 139837266: small subunit 18S ribosomal RNA [K01979]
* 139837267: small subunit 18S ribosomal RNA [K01979]
* 139838710: small subunit 18S ribosomal RNA [K01979]
* 139838711: small subunit 18S ribosomal RNA [K01979]
* 139838712: small subunit 18S ribosomal RNA [K01979]
* 139838713: small subunit 18S ribosomal RNA [K01979]
* 139838714: small subunit 18S ribosomal RNA [K01979]
* 139838715: small subunit 18S ribosomal RNA [K01979]
* 139838716: small subunit 18S ribosomal RNA [K01979]
* 139838717: small subunit 18S ribosomal RNA [K01979]
* 139838718: small subunit 18S ribosomal RNA [K01979]
* 139838719: small subunit 18S ribosomal RNA [K01979]
* 139838720: small subunit 18S ribosomal RNA [K01979]
* 139838721: small subunit 18S ribosomal RNA [K01979]
* 139838722: small subunit 18S ribosomal RNA [K01979]
* 139838723: small subunit 18S ribosomal RNA [K01979]
* 139838724: small subunit 18S ribosomal RNA [K01979]
* 139838725: small subunit 18S ribosomal RNA [K01979]
* 139838726: small subunit 18S ribosomal RNA [K01979]
* 127311071: large subunit 28S/25S ribosomal RNA [K01982]
* 127311072: large subunit 28S/25S ribosomal RNA [K01982]
* 127311073: large subunit 28S/25S ribosomal RNA [K01982]
* 127311074: large subunit 28S/25S ribosomal RNA [K01982]
* 127311075: large subunit 28S/25S ribosomal RNA [K01982]
* 127311076: large subunit 28S/25S ribosomal RNA [K01982]
* 127311078: large subunit 28S/25S ribosomal RNA [K01982]
* 127311079: large subunit 28S/25S ribosomal RNA [K01982]
* 127311081: large subunit 28S/25S ribosomal RNA [K01982]
* 127311082: large subunit 28S/25S ribosomal RNA [K01982]
* 127311083: large subunit 28S/25S ribosomal RNA [K01982]
* 127311084: large subunit 28S/25S ribosomal RNA [K01982]
* 127311085: large subunit 28S/25S ribosomal RNA [K01982]
* 127318171: large subunit 28S/25S ribosomal RNA [K01982]
* 127318172: large subunit 28S/25S ribosomal RNA [K01982]
* 127318174: large subunit 28S/25S ribosomal RNA [K01982]
* 127318175: large subunit 28S/25S ribosomal RNA [K01982]
* 127318176: large subunit 28S/25S ribosomal RNA [K01982]
* 127326606: large subunit 28S/25S ribosomal RNA [K01982]
* 127326607: large subunit 28S/25S ribosomal RNA [K01982]
* 127326609: large subunit 28S/25S ribosomal RNA [K01982]
* 127326610: large subunit 28S/25S ribosomal RNA [K01982]
* 127326611: large subunit 28S/25S ribosomal RNA [K01982]
* 127326613: large subunit 28S/25S ribosomal RNA [K01982]
* 127326615: large subunit 28S/25S ribosomal RNA [K01982]
* 127326616: large subunit 28S/25S ribosomal RNA [K01982]
* 127326617: large subunit 28S/25S ribosomal RNA [K01982]
* 127337367: large subunit 28S/25S ribosomal RNA [K01982]
* 127337368: large subunit 28S/25S ribosomal RNA [K01982]
* 127337371: large subunit 28S/25S ribosomal RNA [K01982]
* 127346360: large subunit 28S/25S ribosomal RNA [K01982]
* 127346361: large subunit 28S/25S ribosomal RNA [K01982]
* 127346364: large subunit 28S/25S ribosomal RNA [K01982]
* 139832959: large subunit 28S/25S ribosomal RNA [K01982]
* 139832960: large subunit 28S/25S ribosomal RNA [K01982]
* 139832961: large subunit 28S/25S ribosomal RNA [K01982]
* 139832962: large subunit 28S/25S ribosomal RNA [K01982]
* 139832963: large subunit 28S/25S ribosomal RNA [K01982]
* 139832964: large subunit 28S/25S ribosomal RNA [K01982]
* 139832965: large subunit 28S/25S ribosomal RNA [K01982]
* 139832966: large subunit 28S/25S ribosomal RNA [K01982]
* 139832967: large subunit 28S/25S ribosomal RNA [K01982]
* 139832968: large subunit 28S/25S ribosomal RNA [K01982]
* 139832969: large subunit 28S/25S ribosomal RNA [K01982]
* 139832970: large subunit 28S/25S ribosomal RNA [K01982]
* 139834285: large subunit 28S/25S ribosomal RNA [K01982]
* 139834287: large subunit 28S/25S ribosomal RNA [K01982]
* 139834288: large subunit 28S/25S ribosomal RNA [K01982]
* 139834289: large subunit 28S/25S ribosomal RNA [K01982]
* 139834290: large subunit 28S/25S ribosomal RNA [K01982]
* 139834291: large subunit 28S/25S ribosomal RNA [K01982]
* 139834342: large subunit 28S/25S ribosomal RNA [K01982]
* 139834343: large subunit 28S/25S ribosomal RNA [K01982]
* 139834345: large subunit 28S/25S ribosomal RNA [K01982]
* 139834346: large subunit 28S/25S ribosomal RNA [K01982]
* 139834347: large subunit 28S/25S ribosomal RNA [K01982]
* 139834348: large subunit 28S/25S ribosomal RNA [K01982]
* 139834349: large subunit 28S/25S ribosomal RNA [K01982]
* 139834350: large subunit 28S/25S ribosomal RNA [K01982]
* 139834351: large subunit 28S/25S ribosomal RNA [K01982]
* 139834352: large subunit 28S/25S ribosomal RNA [K01982]
* 139834353: large subunit 28S/25S ribosomal RNA [K01982]
* 139834355: large subunit 28S/25S ribosomal RNA [K01982]
* 139834458: large subunit 28S/25S ribosomal RNA [K01982]
* 139834459: large subunit 28S/25S ribosomal RNA [K01982]
* 139834460: large subunit 28S/25S ribosomal RNA [K01982]
* 139834461: large subunit 28S/25S ribosomal RNA [K01982]
* 139834462: large subunit 28S/25S ribosomal RNA [K01982]
* 139834464: large subunit 28S/25S ribosomal RNA [K01982]
* 139834465: large subunit 28S/25S ribosomal RNA [K01982]
* 139834466: large subunit 28S/25S ribosomal RNA [K01982]
* 139834467: large subunit 28S/25S ribosomal RNA [K01982]
* 139834468: large subunit 28S/25S ribosomal RNA [K01982]
* 139834469: large subunit 28S/25S ribosomal RNA [K01982]
* 139834470: large subunit 28S/25S ribosomal RNA [K01982]
* 139834471: large subunit 28S/25S ribosomal RNA [K01982]
* 139834472: large subunit 28S/25S ribosomal RNA [K01982]
* 139834473: large subunit 28S/25S ribosomal RNA [K01982]
* 139834475: large subunit 28S/25S ribosomal RNA [K01982]
* 139834476: large subunit 28S/25S ribosomal RNA [K01982]
* 139834477: large subunit 28S/25S ribosomal RNA [K01982]
* 139834516: large subunit 28S/25S ribosomal RNA [K01982]
* 139834528: large subunit 28S/25S ribosomal RNA [K01982]
* 139834529: large subunit 28S/25S ribosomal RNA [K01982]
* 139834530: large subunit 28S/25S ribosomal RNA [K01982]
* 139834532: large subunit 28S/25S ribosomal RNA [K01982]
* 139834533: large subunit 28S/25S ribosomal RNA [K01982]
* 139834534: large subunit 28S/25S ribosomal RNA [K01982]
* 139834535: large subunit 28S/25S ribosomal RNA [K01982]
* 139834536: large subunit 28S/25S ribosomal RNA [K01982]
* 139834537: large subunit 28S/25S ribosomal RNA [K01982]
* 139834538: large subunit 28S/25S ribosomal RNA [K01982]
* 139834539: large subunit 28S/25S ribosomal RNA [K01982]
* 139834540: large subunit 28S/25S ribosomal RNA [K01982]
* 139834541: large subunit 28S/25S ribosomal RNA [K01982]
* 139834543: large subunit 28S/25S ribosomal RNA [K01982]
* 139834544: large subunit 28S/25S ribosomal RNA [K01982]
* 139834545: large subunit 28S/25S ribosomal RNA [K01982]
* 139834546: large subunit 28S/25S ribosomal RNA [K01982]
* 139834547: large subunit 28S/25S ribosomal RNA [K01982]
* 139834548: large subunit 28S/25S ribosomal RNA [K01982]
* 139834549: large subunit 28S/25S ribosomal RNA [K01982]
* 139834550: large subunit 28S/25S ribosomal RNA [K01982]
* 139834551: large subunit 28S/25S ribosomal RNA [K01982]
* 139834553: large subunit 28S/25S ribosomal RNA [K01982]
* 139834554: large subunit 28S/25S ribosomal RNA [K01982]
* 139834555: large subunit 28S/25S ribosomal RNA [K01982]
* 139834556: large subunit 28S/25S ribosomal RNA [K01982]
* 139834557: large subunit 28S/25S ribosomal RNA [K01982]
* 139834559: large subunit 28S/25S ribosomal RNA [K01982]
* 139834560: large subunit 28S/25S ribosomal RNA [K01982]
* 139834633: large subunit 28S/25S ribosomal RNA [K01982]
* 139834634: large subunit 28S/25S ribosomal RNA [K01982]
* 139834635: large subunit 28S/25S ribosomal RNA [K01982]
* 139834636: large subunit 28S/25S ribosomal RNA [K01982]
* 139834638: large subunit 28S/25S ribosomal RNA [K01982]
* 139834639: large subunit 28S/25S ribosomal RNA [K01982]
* 139834640: large subunit 28S/25S ribosomal RNA [K01982]
* 139834641: large subunit 28S/25S ribosomal RNA [K01982]
* 139834642: large subunit 28S/25S ribosomal RNA [K01982]
* 139834643: large subunit 28S/25S ribosomal RNA [K01982]
* 139834644: large subunit 28S/25S ribosomal RNA [K01982]
* 139834645: large subunit 28S/25S ribosomal RNA [K01982]
* 139834646: large subunit 28S/25S ribosomal RNA [K01982]
* 139834647: large subunit 28S/25S ribosomal RNA [K01982]
* 139834649: large subunit 28S/25S ribosomal RNA [K01982]
* 139834652: large subunit 28S/25S ribosomal RNA [K01982]
* 139834653: large subunit 28S/25S ribosomal RNA [K01982]
* 139834654: large subunit 28S/25S ribosomal RNA [K01982]
* 139834656: large subunit 28S/25S ribosomal RNA [K01982]
* 139834657: large subunit 28S/25S ribosomal RNA [K01982]
* 139834658: large subunit 28S/25S ribosomal RNA [K01982]
* 139834659: large subunit 28S/25S ribosomal RNA [K01982]
* 139834660: large subunit 28S/25S ribosomal RNA [K01982]
* 139834661: large subunit 28S/25S ribosomal RNA [K01982]
* 139834662: large subunit 28S/25S ribosomal RNA [K01982]
* 139834663: large subunit 28S/25S ribosomal RNA [K01982]
* 139834664: large subunit 28S/25S ribosomal RNA [K01982]
* 139834665: large subunit 28S/25S ribosomal RNA [K01982]
* 139834667: large subunit 28S/25S ribosomal RNA [K01982]
* 139834668: large subunit 28S/25S ribosomal RNA [K01982]
* 139834669: large subunit 28S/25S ribosomal RNA [K01982]
* 139834670: large subunit 28S/25S ribosomal RNA [K01982]
* 139834671: large subunit 28S/25S ribosomal RNA [K01982]
* 139834672: large subunit 28S/25S ribosomal RNA [K01982]
* 139834673: large subunit 28S/25S ribosomal RNA [K01982]
* 139834674: large subunit 28S/25S ribosomal RNA [K01982]
* 139834675: large subunit 28S/25S ribosomal RNA [K01982]
* 139834676: large subunit 28S/25S ribosomal RNA [K01982]
* 139834678: large subunit 28S/25S ribosomal RNA [K01982]
* 139834679: large subunit 28S/25S ribosomal RNA [K01982]
* 139834877: large subunit 28S/25S ribosomal RNA [K01982]
* 139834878: large subunit 28S/25S ribosomal RNA [K01982]
* 139834879: large subunit 28S/25S ribosomal RNA [K01982]
* 139834880: large subunit 28S/25S ribosomal RNA [K01982]
* 139834881: large subunit 28S/25S ribosomal RNA [K01982]
* 139834882: large subunit 28S/25S ribosomal RNA [K01982]
* 139834907: large subunit 28S/25S ribosomal RNA [K01982]
* 139834908: large subunit 28S/25S ribosomal RNA [K01982]
* 139834909: large subunit 28S/25S ribosomal RNA [K01982]
* 139834910: large subunit 28S/25S ribosomal RNA [K01982]
* 139834911: large subunit 28S/25S ribosomal RNA [K01982]
* 139834912: large subunit 28S/25S ribosomal RNA [K01982]
* 139834913: large subunit 28S/25S ribosomal RNA [K01982]
* 139834915: large subunit 28S/25S ribosomal RNA [K01982]
* 139834917: large subunit 28S/25S ribosomal RNA [K01982]
* 139834918: large subunit 28S/25S ribosomal RNA [K01982]
* 139834919: large subunit 28S/25S ribosomal RNA [K01982]
* 139834920: large subunit 28S/25S ribosomal RNA [K01982]
* 139834921: large subunit 28S/25S ribosomal RNA [K01982]
* 139837270: large subunit 28S/25S ribosomal RNA [K01982]
* 139837271: large subunit 28S/25S ribosomal RNA [K01982]
* 139837272: large subunit 28S/25S ribosomal RNA [K01982]
* 139837273: large subunit 28S/25S ribosomal RNA [K01982]
* 139837275: large subunit 28S/25S ribosomal RNA [K01982]
* 139837276: large subunit 28S/25S ribosomal RNA [K01982]
* 139837277: large subunit 28S/25S ribosomal RNA [K01982]
* 139837278: large subunit 28S/25S ribosomal RNA [K01982]
* 139837279: large subunit 28S/25S ribosomal RNA [K01982]
* 139837280: large subunit 28S/25S ribosomal RNA [K01982]
* 139837282: large subunit 28S/25S ribosomal RNA [K01982]
* 139837283: large subunit 28S/25S ribosomal RNA [K01982]
* 139837284: large subunit 28S/25S ribosomal RNA [K01982]
* 139837285: large subunit 28S/25S ribosomal RNA [K01982]
* 139837286: large subunit 28S/25S ribosomal RNA [K01982]
* 139837287: large subunit 28S/25S ribosomal RNA [K01982]
* 139837288: large subunit 28S/25S ribosomal RNA [K01982]
* 139837289: large subunit 28S/25S ribosomal RNA [K01982]
* 139837290: large subunit 28S/25S ribosomal RNA [K01982]
* 139837292: large subunit 28S/25S ribosomal RNA [K01982]
* 139838730: large subunit 28S/25S ribosomal RNA [K01982]
* 139838731: large subunit 28S/25S ribosomal RNA [K01982]
* 139838732: large subunit 28S/25S ribosomal RNA [K01982]
* 139838733: large subunit 28S/25S ribosomal RNA [K01982]
* 139838734: large subunit 28S/25S ribosomal RNA [K01982]
* 139838736: large subunit 28S/25S ribosomal RNA [K01982]
* 139838737: large subunit 28S/25S ribosomal RNA [K01982]
* 139838738: large subunit 28S/25S ribosomal RNA [K01982]
* 139838739: large subunit 28S/25S ribosomal RNA [K01982]
* 139838740: large subunit 28S/25S ribosomal RNA [K01982]
* 139838741: large subunit 28S/25S ribosomal RNA [K01982]
* 139838742: large subunit 28S/25S ribosomal RNA [K01982]
* 139838744: large subunit 28S/25S ribosomal RNA [K01982]
* 139838745: large subunit 28S/25S ribosomal RNA [K01982]
* 139838746: large subunit 28S/25S ribosomal RNA [K01982]
* 139838747: large subunit 28S/25S ribosomal RNA [K01982]
* 139838748: large subunit 28S/25S ribosomal RNA [K01982]
* 139838749: large subunit 28S/25S ribosomal RNA [K01982]
* 139838750: large subunit 28S/25S ribosomal RNA [K01982]
* 139838751: large subunit 28S/25S ribosomal RNA [K01982]
* 139838752: large subunit 28S/25S ribosomal RNA [K01982]
* 139838753: large subunit 28S/25S ribosomal RNA [K01982]
* 139838755: large subunit 28S/25S ribosomal RNA [K01982]
* 139838756: large subunit 28S/25S ribosomal RNA [K01982]
* 139838757: large subunit 28S/25S ribosomal RNA [K01982]
* 139838758: large subunit 28S/25S ribosomal RNA [K01982]
* rrn4.5 (5696532): chloroplast 4.5S ribosomal RNA [K01984]
* rrn4.5 (5696534): chloroplast 4.5S ribosomal RNA [K01984]
* 127311101: 5.8S ribosomal RNA [K01986]
* 127326588: 5.8S ribosomal RNA [K01986]
* 127337794: 5.8S ribosomal RNA [K01986]
* 127346319: 5.8S ribosomal RNA [K01986]
* 139832933: 5.8S ribosomal RNA [K01986]
* 139832939: 5.8S ribosomal RNA [K01986]
* 139834286: 5.8S ribosomal RNA [K01986]
* 139834357: 5.8S ribosomal RNA [K01986]
* 139834360: 5.8S ribosomal RNA [K01986]
* 139834463: 5.8S ribosomal RNA [K01986]
* 139834479: 5.8S ribosomal RNA [K01986]
* 139834485: 5.8S ribosomal RNA [K01986]
* 139834487: 5.8S ribosomal RNA [K01986]
* 139834489: 5.8S ribosomal RNA [K01986]
* 139834576: 5.8S ribosomal RNA [K01986]
* 139834611: 5.8S ribosomal RNA [K01986]
* 139834614: 5.8S ribosomal RNA [K01986]
* 139834637: 5.8S ribosomal RNA [K01986]
* 139834648: 5.8S ribosomal RNA [K01986]
* 139834689: 5.8S ribosomal RNA [K01986]
* 139834865: 5.8S ribosomal RNA [K01986]
* 139834866: 5.8S ribosomal RNA [K01986]
* 139834898: 5.8S ribosomal RNA [K01986]
* 139834905: 5.8S ribosomal RNA [K01986]
* 139838698: 5.8S ribosomal RNA [K01986]
* 139838700: 5.8S ribosomal RNA [K01986]
* 139838728: 5.8S ribosomal RNA [K01986]
* 139838767: 5.8S ribosomal RNA [K01986]
* 127315950: large subunit ribosomal protein L1 [K02863]
* 127295891: large ribosomal subunit protein uL10c [K02864]
* 127303060: large ribosomal subunit protein uL1 [K02865]
* 127344355: large ribosomal subunit protein uL1z [K02865]
* 127348664: large ribosomal subunit protein uL16z [K02866]
* 127341774: 60S ribosomal protein L11-like [K02868]
* rpl16 (5696538): large subunit ribosomal protein L16 [K02878]
* 127292171: large ribosomal subunit protein bL17c [K02879]
* 127331578: large ribosomal subunit protein eL18x [K02883]
* 127349285: large ribosomal subunit protein eL18y [K02883]
* 127331527: large ribosomal subunit protein eL19y [K02885]
* rpl2 (5696570): large subunit ribosomal protein L2 [K02886]
* rpl2 (5696658): large subunit ribosomal protein L2 [K02886]
* 127296653: large ribosomal subunit protein eL21x/eL21w [K02889]
* 127336279: large subunit ribosomal protein L22 [K02890]
* rpl22 (5696632): large subunit ribosomal protein L22 [K02890]
* 127332344: large subunit ribosomal protein L23 [K02892]
* rpl23 (5696653): large subunit ribosomal protein L23 [K02892]
* rpl23 (5696655): large subunit ribosomal protein L23 [K02892]
* 127292180: large ribosomal subunit protein eL24 [K02896]
* 127293830: uncharacterized protein LOC127293830 isoform X1 [K02897]
* 127342806: uncharacterized protein LOC127342806 [K02897]
* 127341795: large subunit ribosomal protein L26e [K02898]
* 127313870: large ribosomal subunit protein eL27x-like [K02901]
* 127305827: large subunit ribosomal protein L29 [K02904]
* 127311481: large subunit ribosomal protein L29e [K02905]
* 127331192: large subunit ribosomal protein L30 [K02907]
* 127343044: large ribosomal subunit protein eL30 [K02908]
* 127343055: large subunit ribosomal protein L31 [K02909]
* 127302231: large ribosomal subunit protein eL32z [K02912]
* 127316662: large ribosomal subunit protein eL32z [K02912]
* 127314852: large ribosomal subunit protein eL34 [K02915]
* 127317298: large subunit ribosomal protein L35 [K02916]
* 127334312: large subunit ribosomal protein L35e [K02918]
* 127292190: large subunit ribosomal protein L36 [K02919]
* rpl36 (5696572): large subunit ribosomal protein L36 [K02919]
* 127292102: 60S ribosomal protein L36-3-like [K02920]
* 127321825: 60S ribosomal protein L36-3-like [K02920]
* 127308875: 60S ribosomal protein L37-2-like [K02922]
* 127295204: uncharacterized protein LOC127295204 [K02926]
* 127295833: ubiquitin-ribosomal protein eL40 fusion protein-like [K02927]
* 127312074: ubiquitin [K02927]
* 127347143: uncharacterized protein [K02927]
* 127333287: large ribosomal subunit protein eL42z/eL42y [K02929]
* 127297282: large subunit ribosomal protein L5 [K02931]
* 127332079: uncharacterized protein [K02935]
* 127302329: large ribosomal subunit protein eL8y [K02936]
* 127299208: large ribosomal subunit protein uL2 [K02938]
* 127314308: large ribosomal subunit protein P1 [K02942]
* 127327906: 60S acidic ribosomal protein P1-like isoform X1 [K02942]
* 127295544: 30S ribosomal protein S1, chloroplastic [K02945]
* 127325445: protein PIGMENT DEFECTIVE 338, chloroplastic [K02945]
* 127308802: small subunit ribosomal protein S11 [K02948]
* rps11 (5696530): small subunit ribosomal protein S11 [K02948]
* 127307128: small subunit ribosomal protein S11e [K02949]
* 127315666: 40S ribosomal protein S11-like [K02949]
* 127336209: 40S ribosomal protein S11 [K02949]
* 127298047: small subunit ribosomal protein S12 [K02950]
* rps12 (5696609): small subunit ribosomal protein S12 [K02950]
* rps12 (5696613): small subunit ribosomal protein S12 [K02950]
* 127293250: small ribosomal subunit protein uS13c [K02952]
* 127314318: small ribosomal subunit protein uS15z [K02953]
* rps14 (5696617): small subunit ribosomal protein S14 [K02954]
* 127312211: small ribosomal subunit protein uS11x [K02955]
* rps15 (5696536): small subunit ribosomal protein S15 [K02956]
* rps15 (5696596): small subunit ribosomal protein S15 [K02956]
* 127293961: small ribosomal subunit protein uS17c [K02961]
* 127340879: small ribosomal subunit protein uS17c [K02961]
* 127300848: small subunit ribosomal protein S17e [K02962]
* rps18 (5696603): small subunit ribosomal protein S18 [K02963]
* 127308954: small subunit ribosomal protein S19 [K02965]
* 127335977: small subunit ribosomal protein S19 [K02965]
* rps19 (5696531): small subunit ribosomal protein S19 [K02965]
* rps19 (5696650): small subunit ribosomal protein S19 [K02965]
* 127300421: small ribosomal subunit protein eS19 [K02966]
* rps2 (5696611): small subunit ribosomal protein S2 [K02967]
* 127343333: small subunit ribosomal protein S20 [K02968]
* 127301338: 40S ribosomal protein S20-like [K02969]
* 127311433: small ribosomal subunit protein uS10 [K02969]
* 127319668: small ribosomal subunit protein uS12 [K02973]
* 127313135: small ribosomal subunit protein eS24z [K02974]
* 127292434: ubiquitin-ribosomal protein eS31z fusion protein [K02977]
* rps3 (5696574): small subunit ribosomal protein S3 [K02982]
* 127305107: uncharacterized protein [K02984]
* 127314721: 40S ribosomal protein S3-3 [K02985]
* 127332704: small ribosomal subunit protein uS3x [K02985]
* 127306999: small ribosomal subunit protein uS4m-like [K02986]
* 127326136: uncharacterized protein [K02988]
* rps7 (5696556): small subunit ribosomal protein S7 [K02992]
* rps7 (5696605): small subunit ribosomal protein S7 [K02992]
* rps8 (5696657): small subunit ribosomal protein S8 [K02994]
* 127334264: small ribosomal subunit protein eS8 [K02995]
* 127301351: small ribosomal subunit protein uS2y [K02998]
* 127332668: small ribosomal subunit protein uS2y [K02998]
* 127296415: uncharacterized protein LOC127296415 isoform X1 [K15033; EC 3.1.1.29]
* 127299973: small subunit ribosomal protein S23 [K17402]
* 127322086: small subunit ribosomal protein S29 [K17408]
* 127296813: uncharacterized protein [K17411]
* 127307090: large subunit ribosomal protein L41 [K17422]
* 127296587: large subunit ribosomal protein L43 [K17424]
* 127311510: large subunit ribosomal protein L47 [K17428]
* 127335126: 30S ribosomal protein 3 [K19032]
* 127302559: small ribosomal subunit protein bTHXm [K19033]
* 127314038: small ribosomal subunit protein bTHXc [K19033]
* 127342540: 50S ribosomal protein 5 [K19034]
* 127293493: 50S ribosomal protein 6 [K19035]
* rrn16 (5696537): chloroplast 16S ribosomal RNA [K26195]
* rrn16 (5696591): chloroplast 16S ribosomal RNA [K26195]
* rrn23 (5696553): chloroplast 23S ribosomal RNA [K26196]
* rrn23 (5696619): chloroplast 23S ribosomal RNA [K26196]
* 127344146: small ribosomal subunit protein mS75 [K27351]
* rrn5 (5696615): chloroplast 5S ribosomal RNA [K28351]
* rrn5 (5696620): chloroplast 5S ribosomal RNA [K28351]
* 127300528: 30S ribosomal protein 2 [K28431]
